LPS core biosynthesis in Candidatus Gullanella endobia

Class: Bacterial outer membrane biogenesis. Proteins placed by automatic annotation (unreviewed entries).

Member: lipid IVA 3-deoxy-D-manno-octulosonic acid transferase (EC 2.4.99.12); (Kdo)-lipid IVA 3-deoxy-D-manno-octulosonic acid transferase (EC 2.4.99.13). Genes: waaA (FVIR_GE00375, A0A143WR95)
  lipid IVA (E. coli) + CMP-3-deoxy-beta-D-manno-octulosonate = alpha-Kdo-(2->6)-lipid IVA (E. coli) + CMP + H(+) [RHEA:28066]
  alpha-Kdo-(2->6)-lipid IVA (E. coli) + CMP-3-deoxy-beta-D-manno-octulosonate = alpha-Kdo-(2->4)-alpha-Kdo-(2->6)-lipid IVA (E. coli) + CMP + H(+) [RHEA:28062]
